Organism: Salibaculum griseiflavum. Proteins placed by automatic annotation (unreviewed entries).

Sub-pathway: nicotinate D-ribonucleotide from nicotinate
Step 1 of 1: nicotinate phosphoribosyltransferase (EC 6.3.4.21). Genes: pncB (DFK10_09435, A0A2V1P579), pncB (DFK10_08825, A0A2V1P5R6)
  5-phospho-alpha-D-ribose 1-diphosphate + nicotinate + ATP + H2O = nicotinate beta-D-ribonucleotide + ADP + phosphate + diphosphate [RHEA:36163]

Sub-pathway: deamido-NAD(+) from nicotinate D-ribonucleotide
Step 1 of 1: nicotinate-nucleotide adenylyltransferase (EC 2.7.7.18). Genes: nadD (DFK10_04955, A0A2V1P7K5)
  nicotinate beta-D-ribonucleotide + ATP + H(+) = deamido-NAD(+) + diphosphate [RHEA:22860]

Sub-pathway: NAD(+) from deamido-NAD(+) (L-Gln route)
Step 1 of 1: NAD(+) synthase (glutamine-hydrolyzing) (EC 6.3.5.1). Genes: nadE (DFK10_04870, A0A2V1P8R0)
  deamido-NAD(+) + L-glutamine + ATP + H2O = L-glutamate + AMP + diphosphate + NAD(+) + H(+) [RHEA:24384]

Sub-pathway: quinolinate from L-kynurenine
Step 2 of 3: kynureninase (EC 3.7.1.3). Genes: kynU (DFK10_11370, A0A2V1P478)
  3-hydroxy-L-kynurenine + H2O = 3-hydroxyanthranilate + L-alanine + H(+) [RHEA:25143]
  L-kynurenine + H2O = anthranilate + L-alanine + H(+) [RHEA:16813]

Pathway: NAD(+) biosynthesis (cofactor biosynthesis) in Salibaculum griseiflavum.
